Path2Models BMID000000140447: alpha-Linolenic acid metabolism
Organism: Photorhabdus asymbiotica subsp. asymbiotica (strain ATCC 43949 / 3105-77)
9 reactions and 7 genes.
The model assigns no subsystems; reactions are grouped by the KEGG pathway of their KEGG reaction, so a group may be only a fragment of its pathway. Arrows are two-way because the pipeline did not curate directions.

- FADH2 + OPC4-trans-2-enoyl-CoA <-> OPC4-CoA + FAD in the intracellular. R07896 (EC 1.3.3.6), encoded by PAU_02326.
- CoA + OPC6-3-ketoacyl-CoA <-> acetyl-CoA(4-) + OPC4-CoA in the intracellular. R07895 (EC 2.3.1.16), encoded by PAU_01416 or PAU_03874 or MetaCyc_GJQ0_1479_MONOMER or MetaCyc_GJQ0_4000_MONOMER.
- CoA + OPC4-3-ketoacyl-CoA <-> acetyl-CoA(4-) + jasmonoyl-CoA in the intracellular. R07899 (EC 2.3.1.16), encoded by PAU_01416 or PAU_03874 or MetaCyc_GJQ0_1479_MONOMER or MetaCyc_GJQ0_4000_MONOMER.
- CoA + OPC8-3-ketoacyl-CoA <-> acetyl-CoA(4-) + OPC6-CoA in the intracellular. R07891 (EC 2.3.1.16), encoded by PAU_01416 or PAU_03874 or MetaCyc_GJQ0_1479_MONOMER or MetaCyc_GJQ0_4000_MONOMER.
- FADH2 + OPC6-trans-2-enoyl-CoA <-> OPC6-CoA + FAD in the intracellular. R07892 (EC 1.3.3.6), encoded by PAU_02326.
- FADH2 + OPC8-trans-2-enoyl-CoA <-> OPC8-CoA + FAD in the intracellular. R07888 (EC 1.3.3.6), encoded by PAU_02326.
- H(+) + NADH(2-) + OPC4-3-ketoacyl-CoA <-> OPC4-3-hydroxyacyl-CoA + NAD(+) in the intracellular. R07898 (EC 1.1.1.211, 1.1.1.35), encoded by MetaCyc_GJQ0_1480_MONOMER or MetaCyc_GJQ0_3999_MONOMER.
- H(+) + NADH(2-) + OPC6-3-ketoacyl-CoA <-> OPC6-3-hydroxyacyl-CoA + NAD(+) in the intracellular. R07894 (EC 1.1.1.211, 1.1.1.35), encoded by MetaCyc_GJQ0_1480_MONOMER or MetaCyc_GJQ0_3999_MONOMER.
- H(+) + NADH(2-) + OPC8-3-ketoacyl-CoA <-> OPC8-3-hydroxyacyl-CoA + NAD(+) in the intracellular. R07890 (EC 1.1.1.211, 1.1.1.35), encoded by MetaCyc_GJQ0_1480_MONOMER or MetaCyc_GJQ0_3999_MONOMER.